One subsystem of EMBL GEMs Paenibacillus massiliensis 2301065 DSM 16942, a genome-scale metabolic model of Paenibacillus massiliensis 2301065 DSM 16942: 7 reactions and 4 genes.
The model file names no subsystems; reactions are grouped by the subsystem or pathway that their identifiers have in BiGG, VMH, KEGG or MetaCyc, so a group may be only a fragment of its pathway.

1. Murein D,D-carboxypeptidase (murein5p3p) (periplasm), EC 3.4.16.4
   H2O + Two linked disacharide pentapeptide and tripeptide murein units (uncrosslinked, middle of chain) => D-Alanine + Two linked disacharide tetrapeptide and tripeptide murein units (uncrosslinked, middle of chain)  (periplasm)
   Genes: WP_026281398.1

2. Murein polymerizing transglycosylase
   2 Undecaprenyl-diphospho-N-acetylmuramoyl-(N-acetylglucosamine)-L-ala-D-glu-meso-2,6-diaminopimeloyl-D-ala-D-ala [cytosol] => 2 H+ [cytosol] + 2 Undecaprenyl diphosphate [cytosol] + Two linked disacharide pentapeptide murein units (uncrosslinked, middle of chain) [periplasm]
   Genes: WP_018886777.1 or WP_018888104.1

3. Murein crosslinking transpeptidase 1A:(A2pm->D-ala) (periplasm)
   Two linked disacharide pentapeptide murein units (uncrosslinked, middle of chain) => D-Alanine + Two disacharide linked murein units, pentapeptide crosslinked tetrapeptide (A2pm->D-ala) (middle of chain)  (periplasm)
   Genes: WP_018885618.1

4. Murein D,D-carboxypeptidase (murein5px4p) (periplasm), EC 3.4.16.4
   H2O + Two disacharide linked murein units, pentapeptide crosslinked tetrapeptide (A2pm->D-ala) (middle of chain) => D-Alanine + Two disacharide linked murein units, tetrapeptide corsslinked tetrapeptide (A2pm->D-ala) (middle of chain)  (periplasm)
   Genes: WP_026281398.1

5. Murein crosslinking transpeptidase 1B:(A2pm->A2pm) (periplasm)
   Two linked disacharide pentapeptide murein units (uncrosslinked, middle of chain) => D-Alanyl-D-alanine + Two disacharide linked murein units, pentapeptide corsslinked tripeptide (A2pm->A2pm) (middle of chain)  (periplasm)
   Genes: WP_018885618.1

6. Murein D,D-carboxypeptidase (murein5p5p) (periplasm), EC 3.4.16.4
   H2O + Two linked disacharide pentapeptide murein units (uncrosslinked, middle of chain) => D-Alanine + Two linked disacharide pentapeptide and tetrapeptide murein units (uncrosslinked, middle of chain)  (periplasm)
   Genes: WP_026281398.1

7. Murein D,D-carboxypeptidase (murein5p4p) (periplasm), EC 3.4.16.4
   H2O + Two linked disacharide pentapeptide and tetrapeptide murein units (uncrosslinked, middle of chain) => D-Alanine + Two linked disacharide tetrapeptide murein units (uncrosslinked, middle of chain)  (periplasm)
   Genes: WP_026281398.1

Genes: WP_018885618.1, WP_026281398.1, WP_018886777.1, WP_018888104.1

Subsystem: Murein Biosynthesis